DNA damage response > nucleotide excision repair (NER) > XPF-ERCC1 DNA repair endonuclease complex > endonuclease component XPF
Zea mays, MapMan bin assignment (PLAZA 5.0)

Identifier: 14.6.4.1
Parent bin: DNA damage response > nucleotide excision repair (NER) > XPF-ERCC1 DNA repair endonuclease complex

Genes assigned to this bin (1):
- LOC100192883 (RAD1 DNA repair protein homolog)
